DNA replication in Roseivirga misakiensis

Class: Genetic information processing. Proteins placed by automatic annotation (unreviewed entries).

Member: ribonucleoside-diphosphate reductase (EC 1.17.4.1). Genes: BFP71_06780 (A0A1E5T353)
  a 2'-deoxyribonucleoside 5'-diphosphate + [thioredoxin]-disulfide + H2O = a ribonucleoside 5'-diphosphate + [thioredoxin]-dithiol [RHEA:23252]
Other members. Genes: BFP71_06775 (A0A1E5T3G9)
